Protein biosynthesis > organelle machinery > plastidial ribosome biogenesis > small ribosomal subunit proteome > component uS19c
Marchantia polymorpha, MapMan bin assignment (MapMan store resource 538)

Identifier: 17.6.2.3.19
Parent bin: Protein biosynthesis > organelle machinery > plastidial ribosome biogenesis > small ribosomal subunit proteome

Genes assigned to this bin (1):
- yp_009479657.1
